# Peroxisome - Staphylococcus hsinchuensis
KEGG pathway shsi04146
Organism: Staphylococcus hsinchuensis (Prokaryotes > Bacteria > Bacilli > Staphylococcus)
Genes are placed on KEGG's reference pathway by orthology. The organism may not use every step.
Only part of this genome's gene assignments is listed here.
Class: Cellular Processes > Transport and catabolism

## Genes
- icd (QQM35_09590): isocitrate dehydrogenase [K00031; EC 1.1.1.42]
- mvk (QQM35_04675): mevalonate kinase [K00869; EC 2.7.1.36]
- QQM35_03380: AMP-binding protein [K01897; EC 6.2.1.3]
